One subsystem of EMBL GEMs Bacillus fastidiosus NBRC 101226, a genome-scale metabolic model of Bacillus fastidiosus NBRC 101226: 20 reactions and 24 genes.
The model file names no subsystems; reactions are grouped by the subsystem or pathway that their identifiers have in BiGG, VMH, KEGG or MetaCyc, so a group may be only a fragment of its pathway.

- N2-Acetyl-L-ornithine + 2-Oxoglutarate ⇌ N-Acetyl-L-glutamate 5-semialdehyde + L-Glutamate in the cytosol. Acetylornithine transaminase (EC 2.6.1.11), encoded by argD [WP_066224570_1].
- N-Acetyl-L-glutamate 5-semialdehyde + NADP+ + Phosphate ⇌ N-Acetyl-L-glutamyl 5-phosphate + H+ + NADPH in the cytosol. N-acetyl-g-glutamyl-phosphate reductase (EC 1.2.1.38), encoded by argC [WP_066224575_1].
- Acetyl-CoA + L-Glutamate → N-Acetyl-L-glutamate + CoA + H+ in the cytosol. N-acetylglutamate synthase (EC 2.3.1.1), encoded by WP_066224836.1.
- N-Acetyl-L-glutamate + ATP → N-Acetyl-L-glutamyl 5-phosphate + ADP in the cytosol. Acetylglutamate kinase (EC 2.7.2.8), encoded by argB [WP_066224573_1].
- ATP + L-Glutamate → ADP + L-Glutamate 5-phosphate in the cytosol. Glutamate 5-kinase (EC 2.7.2.11), encoded by proB [WP_066225802_1] or proB [WP_066227339_1].
- L-Glutamate 5-phosphate + H+ + NADPH → L-Glutamate 5-semialdehyde + NADP+ + Phosphate in the cytosol. Glutamate-5-semialdehyde dehydrogenase (EC 1.2.1.41), encoded by BFA01S_RS03490 [WP_066225799_1] or BFA01S_RS06670 [WP_066227336_1].
- L-Glutamate 5-semialdehyde → 1-Pyrroline-5-carboxylate + H+ + H2O in the cytosol. L-glutamate 5-semialdehyde dehydratase (spontaneous), spontaneous (no gene).
- 1-Pyrroline-5-carboxylate + 2 H2O + NAD+ → L-Glutamate + H+ + NADH in the cytosol. 1-pyrroline-5-carboxylate dehydrogenase (EC 1.5.1.12), encoded by pruA [WP_066230091_1].
- 1-Pyrroline-5-carboxylate + 2 H+ + NADPH → NADP+ + L-Proline in the cytosol. Pyrroline-5-carboxylate reductase (EC 1.5.1.2), encoded by comER [WP_066225282_1] or WP_082799838.1 or proC [WP_082799846_1].
- FAD + L-Proline → 1-Pyrroline-5-carboxylate + FADH2 + H+ in the cytosol. Proline dehydrogenase (EC 1.5.99.8), encoded by BFA01S_RS10130 [WP_066229374_1].
- S-Adenosyl-L-methionine + H+ → S-Adenosylmethioninamine + CO2 in the cytosol. Adenosylmethionine decarboxylase (EC 4.1.1.50), encoded by speD [WP_066230686_1].
- S-Adenosylmethioninamine + Putrescine → 5-Methylthioadenosine + H+ + Spermidine in the cytosol. Spermidine synthase (EC 2.5.1.16), encoded by speE [WP_066230833_1] or BFA01S_RS20275 [WP_066235237_1].
- 5-Methylthioadenosine + H2O → 5-Methylthio-D-ribose + Adenine in the cytosol. Methylthioadenosine nucleosidase (EC 3.2.2.9), encoded by mtnN [WP_066235594_1].
- L-Aspartate + ATP + L-Citrulline → AMP + N(omega)-(L-Arginino)succinate + H+ + Diphosphate in the cytosol. Argininosuccinate synthase (EC 6.3.4.5), encoded by BFA01S_RS17120 [WP_066233457_1].
- N(omega)-(L-Arginino)succinate ⇌ L-Arginine + Fumarate in the cytosol. Argininosuccinate lyase (EC 4.3.2.1), encoded by argH [WP_066227715_1] or argH [WP_066233459_1].
- L-Arginine + H+ → Agmatine + CO2 in the cytosol. Arginine decarboxylase (EC 4.1.1.19), encoded by BFA01S_RS13675 [WP_066231440_1].
- Agmatine + H2O → Putrescine + Urea in the cytosol. Agmatinase (EC 3.5.3.11), encoded by speB [WP_066230836_1].
- 2 ATP + L-Glutamine + H2O + Bicarbonate → 2 ADP + Carbamoyl phosphate + L-Glutamate + 2 H+ + Phosphate in the cytosol. Carbamoyl-phosphate synthase (glutamine-hydrolysing) (EC 6.3.5.5), encoded by BFA01S_RS03670 [WP_066225902_1] and carB [WP_066225907_1].
- 2-Oxoglutarate + Ornithine → L-Glutamate + L-Glutamate 5-semialdehyde in the cytosol. Ornithine transaminase (EC 2.6.1.13), encoded by BFA01S_RS00775 [WP_066224629_1].
- H2O + NAD+ + Succinic semialdehyde → 2 H+ + NADH + Succinate in the cytosol. Succinate-semialdehyde dehydrogenase (NAD) (EC 1.2.1.24), encoded by BFA01S_RS04500 [WP_066226322_1].

Subsystem: Arginine and proline metabolism